Organism: Panax ginseng. Proteins placed by automatic annotation (unreviewed entries).

Sub-pathway: (R)-mevalonate from acetyl-CoA
Step 2 of 3: hydroxymethylglutaryl-CoA synthase (EC 2.3.3.10). Genes: F8QQQ9
  acetoacetyl-CoA + acetyl-CoA + H2O = (3S)-3-hydroxy-3-methylglutaryl-CoA + CoA + H(+) [RHEA:10188]

Pathway: (R)-mevalonate biosynthesis (metabolic intermediate biosynthesis) in Panax ginseng.
